Gluconeogenesis in Thermincola potens JR

Genome GCF_000092945.1 (Clostridia); 1 of 6 orthologous groups present.

- PpsA, Phosphoenolpyruvate synthase/pyruvate phosphate dikinase (COG0574; EC 2.7.9.1;EC 2.7.9.2): THERJR_RS05240 (WP_013119924.1, 836 aa), THERJR_RS12065 (WP_013121237.1, 887 aa)
Not found in this genome: PckA (COG1866), PckG (COG1274), Fbp (COG0158), FbpC (COG3855), SuhB (COG0483)
